Organism: Hymenobacter rubripertinctus. Proteins placed by automatic annotation (unreviewed entries).

Sub-pathway: 3-deoxy-D-manno-octulosonate from D-ribulose 5-phosphate
Step 2 of 3: 3-deoxy-8-phosphooctulonate synthase (EC 2.5.1.55). Genes: D0T11_05755 (A0A418R3Y2)
  D-arabinose 5-phosphate + phosphoenolpyruvate + H2O = 3-deoxy-alpha-D-manno-2-octulosonate-8-phosphate + phosphate [RHEA:14053]

Pathway: 3-deoxy-D-manno-octulosonate biosynthesis (carbohydrate biosynthesis) in Hymenobacter rubripertinctus.
